EMBL GEMs Methyloglobulus morosus KoM1, a genome-scale metabolic model of Methyloglobulus morosus KoM1: subsystems with one or two reactions
The model file names no subsystems; reactions are grouped by the subsystem or pathway that their identifiers have in BiGG, VMH, KEGG or MetaCyc, so a group may be only a fragment of its pathway.

Aromatic Compounds Degradation, B Ketoadipate pathway
- Succinyl-CoA + 3-Oxoadipate → 3-Oxoadipyl-CoA + Succinate in the cytosol. 3-oxoadipate CoA-transferase (EC 2.8.3.6), no gene assigned.

Benzoate degradation
- Coenzyme A + 3-Oxoadipyl-CoA → Acetyl-CoA + Succinyl-CoA in the cytosol. 3-oxoadipyl-CoA thiolase (EC 2.3.1.174), encoded by WP_023493057.1.

Aminosugars metabolism
- N-Acetyl-D-glucosamine 6-phosphate ⇌ N-Acetyl-D-glucosamine 1-phosphate in the cytosol. Phosphoacetylglucosamine mutase (EC 5.4.2.3), no gene assigned.

Fatty Acid Degradation
- H+ + Trans-Hex-2-enoyl-CoA + Nicotinamide adenine dinucleotide - reduced → Hexanoyl-CoA (n-C6:0CoA) + Nicotinamide adenine dinucleotide in the cytosol. Acyl-CoA dehydrogenase (hexanoyl-CoA) (EC 1.3.1.44), encoded by WP_023493049.1.
- ATP + Coenzyme A + Tetradecanoate (n-C14:0) → AMP + Diphosphate + Tetradecanoyl-CoA (n-C14:0CoA) in the cytosol. Fatty acid  CoA ligase  tetradecanoate, encoded by WP_023493580.1.

Propanoate metabolism
- ATP + Coenzyme A + Propionate (n-C3:0) → AMP + Propanoyl-CoA + Diphosphate in the cytosol. Acetyl-CoA synthase (propionate) (EC 6.2.1.17), encoded by WP_051383945.1.

Pyruvate Met
- Acetyl phosphate + H2O → Acetate + H+ + Phosphate in the cytosol. Acylphosphatase (2) (EC 3.6.1.7), encoded by WP_023495070.1.

Nucleotides and nucleic acids
- ATP + Deoxycytidine → ADP + DCMP + H+ in the cytosol. Deoxycytidine kinase (EC 2.7.1.145, 2.7.1.213, 2.7.1.74), no gene assigned.

Nucleotides
- DAMP + DATP ⇌ 2 DADP in the cytosol. Adenylate kinase (d form), no gene assigned.
- ATP + H+ + Sulfate → Adenosine 5'-phosphosulfate + Diphosphate in the cytosol. Sulfate adenylyltransferase (EC 2.7.7.4), encoded by WP_023493051.1 and WP_023493053.1.

Purine synthesis
- Adenosine + GTP → AMP + GDP + H+ in the cytosol. Adenosine kinase, encoded by WP_023494798.1.
- Adenosine + DGTP → AMP + DGDP + H+ in the cytosol. Adenosine kinase, encoded by WP_023494798.1.

Thiamine metabolism
- 5-amino-1-(5-phospho-D-ribosyl)imidazole + 2 H+ → 4-Amino-5-hydroxymethyl-2-methylpyrimidine + Glycolaldehyde + Phosphate in the cytosol. 4 amino 5 hydroxymethyl 2 methylpyrimidine synthetase, no gene assigned.

IMP Biosynthesis
- 5-amino-1-(5-phospho-D-ribosyl)imidazole + CO2 ⇌ 5-amino-1-(5-phospho-D-ribosyl)imidazole-4-carboxylate + H+ in the cytosol. Phosphoribosylaminoimidazole carboxylase (EC 4.1.1.21), encoded by WP_023495866.1 and WP_023495867.1.

Stickland Reaction
- 2-Oxoglutarate + D-Alanine ⇌ D-Glutamate + Pyruvate in the cytosol. D-alanine transaminase (EC 2.6.1.21), encoded by WP_023495102.1.

Redox Metabolism
- Formaldehyde + H2O + Nicotinamide adenine dinucleotide → Formate + 2 H+ + Nicotinamide adenine dinucleotide - reduced in the cytosol. Aldehyde dehydrogenase  formaldehyde  NAD (EC 1.2.1.46), encoded by WP_023493003.1 or WP_023493254.1.

Sulfur metabolism
- Adenosine 5'-phosphosulfate + Reduced thioredoxin → AMP + 2 H+ + Sulfite + Oxidized thioredoxin in the cytosol. Adenosine 5'-phosphosulfate reductase; (EC 1.8.4.10), encoded by WP_023495656.1.
- 5 H+ + 3 Nicotinamide adenine dinucleotide phosphate - reduced + Sulfite → 3 H2O + Hydrogen sulfide + 3 Nicotinamide adenine dinucleotide phosphate in the cytosol. Sulfite reductase (NADPH2) (EC 1.8.1.2), encoded by WP_023494841.1 and WP_023495539.1.

Alternate Carbon and Nitrogen source, Amines and Polyamines Metabolism
- Betaine aldehyde + H2O + Nicotinamide adenine dinucleotide phosphate → Glycine betaine + 2 H+ + Nicotinamide adenine dinucleotide phosphate - reduced in the cytosol. Betaine-aldehyde dehydrogenase (EC 1.2.1.8), encoded by WP_023494169.1.
- H2O + Choline sulfate → Choline + H+ + Sulfate in the cytosol. CHOLINE-SULFATASE-RXN (EC 3.1.6.6), no gene assigned.

Starch and sucrose metabolism
- H2O + Cellobiose → 2 D-Glucose in the cytosol. Beta-glucosidase (EC 3.2.1.74), encoded by WP_036307353.1.
- H2O + Maltose → 2 D-Glucose in the cytosol. Alpha glucosidase (EC 3.2.1.20), encoded by WP_023496259.1.

Cellulose Metabolism
- Phosphate + Cellobiose ⇌ D-Glucose 1-phosphate + D-Glucose in the cytosol. Cellobiose phosphorylase (EC 2.4.1.20), encoded by WP_023493466.1.

Other Amino Acid Metabolism
- Choline + Nicotinamide adenine dinucleotide → Betaine aldehyde + H+ + Nicotinamide adenine dinucleotide - reduced in the cytosol. Choline dehydrogenase (EC 1.1.1.1), encoded by WP_023494709.1 or WP_023494719.1.

Transport, ABC system
- ATP [cytosol] + H2O [cytosol] + Choline sulfate [periplasm] → ADP [cytosol] + H+ [cytosol] + Phosphate [cytosol] + Choline sulfate [cytosol]. Choline sulfate ABC transporter, no gene assigned.

Nucleotide Metabolism
- CMP + H+ + H2O → Ammonium + UMP in the cytosol. CMP deaminase (EC 3.5.4.12), encoded by WP_082458429.1.
- H+ + H2O + 5-Methylcytosine ⇌ Ammonium + Thymine in the cytosol. 5-Methylcytosine aminohydrolase (EC 3.5.4.1), encoded by WP_023496068.1.

Purine metabolism
- ATP + Deoxyadenosine → ADP + DAMP + H+ in the cytosol. Deoxyadenosine kinase (EC 2.7.1.76), no gene assigned.
- ATP + Deoxyguanosine → ADP + DGMP + H+ in the cytosol. Deoxyguanosine kinase (EC 2.7.1.113, 2.7.1.145, 2.7.1.74), no gene assigned.

Riboflavin metabolism
- GTP + 3 H2O → Formate + 2 H+ + Diphosphate + 2 5 Diamino 6 hydroxy 4 5 phosphoribosylamino pyrimidine in the cytosol. GTP cyclohydrolase II, encoded by WP_023494107.1 or WP_023496604.1.
- H+ + H2O + 2 5 Diamino 6 hydroxy 4 5 phosphoribosylamino pyrimidine → 5-Amino-6-(5'-phosphoribosylamino)uracil + Ammonium in the cytosol. Diaminohydroxyphosphoribosylaminopyrimidine deaminase, encoded by WP_023495955.1.

Pyrimidine catabolism
- 5,6-dihydrouracil + Nicotinamide adenine dinucleotide phosphate ⇌ H+ + Nicotinamide adenine dinucleotide phosphate - reduced + Uracil in the cytosol. Dihydrouracil dehydrogenase (NADP) (EC 1.3.1.2), encoded by WP_023494457.1.

Methane metabolism
- Formate + Nicotinamide adenine dinucleotide → CO2 + Nicotinamide adenine dinucleotide - reduced in the cytosol. Formate dehydrogenase (EC 1.2.1.2), encoded by (WP_023493353.1 and WP_023494929.1) or (WP_023493352.1 and WP_023493354.1 and WP_023493355.1 and WP_023493356.1).

One carbon pool by folate
- 5,6,7,8-Tetrahydrofolate + S Aminomethyldihydrolipoylprotein → 5,10-Methylenetetrahydrofolate + Ammonium + Dihydrolipolprotein in the cytosol. Glycine cleavage complex (EC 2.1.2.10), no gene assigned.

Galactose metabolism
- H2O + Tryptophanyl-beta-D-glucuronide → D-Glucuronate + H+ + L-Tryptophan in the cytosol. Beta-glucuronidase (tryptophanyl), encoded by WP_023495964.1.
- L-Tryptophan + UDP-D-glucuronate ⇌ UDP + Tryptophanyl-beta-D-glucuronide in the cytosol. Glucuronosyltransferase (tryptophanyl), no gene assigned.

Glucan Metabolism
- 3 H2O + Beta-1,3/1,4-glucan (Barley, n=4, Glc beta1->3,4 Glc) → 4 D-Glucose in the cytosol. Glucan hydrolysis by beta-1,4- and beta-1,3 glucosidase, encoded by WP_036307353.1.
- 5 H2O + Beta-1,3/1,4-glucan (Barley, n=6, Glc beta1->3,4 Glc) → 6 D-Glucose in the cytosol. Glucan hydrolysis by beta-1,4- and beta-1,3 glucosidase, encoded by WP_036307353.1.

Glycerolipid metabolism
- D-Glyceraldehyde + H2O + Nicotinamide adenine dinucleotide → (R)-Glycerate + 2 H+ + Nicotinamide adenine dinucleotide - reduced in the cytosol. D-Glyceraldehyde dehydrogenase (EC 1.2.1.3), encoded by WP_023493254.1 or WP_023494169.1.

Glyoxylate Metabolism
- Glyoxylate + H+ + Nicotinamide adenine dinucleotide - reduced → Glycolate + Nicotinamide adenine dinucleotide in the cytosol. Glycolate dehydrogenase (NAD) (EC 1.1.1.79), encoded by WP_023493983.1.

Calvin cycle/Pentose phosphate pathway
- (R)-S-Lactoylglutathione ⇌ Reduced glutathione + Methylglyoxal in the cytosol. Glyoxalase I; Ni-dependent (EC 4.4.1.5), encoded by WP_023493839.1.

Butanoate metabolism
- CO2 + H2O ⇌ H+ + Bicarbonate in the cytosol. HCO3 equilibration reaction (EC 4.2.1.1), encoded by WP_023493016.1 or WP_023495902.1 or WP_023496096.1 (can also be spontaneous).

Citrate cycle (TCA cycle)
- Isocitrate + Nicotinamide adenine dinucleotide ⇌ 2-Oxoglutarate + CO2 + Nicotinamide adenine dinucleotide - reduced in the cytosol. Isocitrate dehydrogenase (NAD) (EC 1.1.1.41), encoded by WP_023493925.1.

Anaplerotic Pathway
- Menaquinol 8 + 2 Pyruvate + Dihydrolipoyl carrier protein LarG ⇌ 2 D-Lactate + Menaquinone 8 + Lipoyl carrier protein LarG in the cytosol. Lactate dehydrogenase, no gene assigned.

Laminarine Metabolism
- H2O + Laminaribiose → 2 D-Glucose in the cytosol. Laminaribiase, encoded by WP_036307353.1.

Fructose and mannose metabolism
- GTP + H+ + D-Mannose 1-phosphate → GDP-D-mannose + Diphosphate in the cytosol. Mannose 1 phosphate guanylyltransferase (EC 2.7.7.13), encoded by WP_023493873.1 or WP_023495330.1.

Polyprenyl Metabolism
- 2-C-methyl-D-erythritol 2,4-cyclodiphosphate + H+ → 1-hydroxy-2-methyl-2-(E)-butenyl 4-diphosphate + H2O in the cytosol. 2C-methyl-D-erythritol 2,4 cyclodiphosphate dehydratase, encoded by WP_023493763.1.

Photosynthesis
- H+ + Nicotinamide adenine dinucleotide phosphate - reduced + 0.5 O2 → H2O + Nicotinamide adenine dinucleotide phosphate in the cytosol. Mehler reaction (EC 1.6.3.2), encoded by WP_023496241.1.

1 2 Propanediol Catabolism
- Coenzyme A + Nicotinamide adenine dinucleotide + Propanal ⇌ H+ + Nicotinamide adenine dinucleotide - reduced + Propanoyl-CoA in the cytosol. Methylmalonate-semialdehyde dehydrogenase (propanol) (EC 1.2.1.87), no gene assigned.

Other
- H+ + Ammonia ⇌ Ammonium in the cytosol. Ammomnium proton dissociation, spontaneous (no gene).

Biomass and maintenance functions
- ATP + H2O → ADP + H+ + Phosphate in the cytosol. Nucleoside-triphosphatase (ATP) (EC 3.6.4.9), encoded by WP_023493195.1 or WP_023493325.1 or WP_023494724.1 or WP_036307643.1.
- ATP + H2O → ADP + H+ + Phosphate in the cytosol. ATP maintenance requirement (EC 3.6.1.15, 3.6.1.3, 3.6.1.5), spontaneous (no gene).

Nitrite metabolism
- Nitrate + Reduced thioredoxin → H2O + Nitrite + Oxidized thioredoxin in the cytosol. NTRARz, encoded by WP_023494087.1.

Gluconeogenesis
- H+ + Pyruvate + Lipoamide → CO2 + S-Acetyldihydrolipoamide in the cytosol. Pyruvate dehydrogenase (lipoamide) (EC 1.2.4.1), encoded by WP_023494055.1.
- Coenzyme A + S-Acetyldihydrolipoamide ⇌ Acetyl-CoA + Dihydrolipoamide in the cytosol. Pyruvate dehydrogenase (dihydrolipoamide) reversible (EC 2.3.1.12), encoded by WP_023494054.1.

Respiration
- ATP + Diphosphate → ADP + Inorganic triphosphate in the cytosol. Polyphosphate kinase, encoded by WP_023494267.1 or WP_036306439.1.
- ATP + Phosphate → ADP + Diphosphate in the cytosol. Polyphosphate kinase, encoded by WP_023494267.1.

Putative Transporters
- H+ [extracellular space] + Phenylpropanoate [extracellular space] ⇌ H+ [cytosol] + Phenylpropanoate [cytosol]. 3-phenylpropionate transport via proton symport, reversible, encoded by WP_023494063.1.

Vitamin B6 metabolism
- O2 + Pyridoxine → Hydrogen peroxide + Pyridoxal in the cytosol. Pyridoxine oxidase (EC 1.4.3.5), no gene assigned.

Pyridoxine Metabolism
- 2 Hydrogen peroxide + Pyridoxamine → 2 H2O + Ammonium + 0.5 O2 + Pyridoxal in the cytosol. Pyridoxal oxidase (EC 1.4.3.5), no gene assigned.

Pentose and glucuronate interconversions
- H+ [extracellular space] + Ribitol [extracellular space] → H+ [cytosol] + Ribitol [cytosol]. Ribitol transport in via proton symporter, no gene assigned.
- Nicotinamide adenine dinucleotide + Ribitol ⇌ H+ + Nicotinamide adenine dinucleotide - reduced + D-Ribulose in the cytosol. Ribitol dehydrogenase (EC 1.1.1.56), encoded by WP_023495327.1.

Glycogen and sucrose metabolism
- D-Fructose 6-phosphate + UDPglucose → H+ + Sucrose 6-phosphate + UDP in the cytosol. Sucrose phosphate synthase (EC 2.4.1.14), encoded by WP_023495114.1.
- H2O + Sucrose 6-phosphate → Phosphate + Sucrose in the cytosol. Sucrose-phosphate phosphatase (EC 3.1.3.24), encoded by WP_023495115.1.

Alanine, aspartate and glutamate metabolism
- Pyruvate + L-Serine ⇌ L-Alanine + Hydroxypyruvate in the cytosol. Serine-pyruvate aminotransferase (EC 2.6.1.51), encoded by WP_023496630.1.

Oxidoreduction of electron transfer metabolites
- H+ + Nicotinamide adenine dinucleotide phosphate - reduced + Succinyl-CoA ⇌ Coenzyme A + Nicotinamide adenine dinucleotide phosphate + Succinic semialdehyde in the cytosol. Succinyl-coA reductase (NADPH) (EC 1.2.1.76), encoded by WP_023494169.1.

Cofactor and Prosthetic Group Metabolism
- Hydrogen peroxide + Reduced thioredoxin → 2 H2O + Oxidized thioredoxin in the cytosol. Hydrogen peroxide reductase (thioredoxin) (EC 1.11.1.16), encoded by (WP_023493302.1 and WP_023494018.1) or (WP_023494018.1 and WP_023494078.1).

Tryptophan metabolism
- 2-Oxoglutarate + L-Tryptophan ⇌ L-Glutamate + Indolepyruvate in the cytosol. Tryptophan transaminase (EC 2.6.1.27), encoded by WP_023494971.1.

UREA CYCLE
- 2 H+ + H2O + Urea → CO2 + 2 Ammonium in the cytosol. Urease (EC 3.5.1.5), encoded by (WP_023495760.1 and WP_023495761.1 and WP_023495762.1) or (WP_023495757.1 and WP_023495759.1 and WP_023495760.1 and WP_023495761.1 and WP_023495762.1 and WP_051384057.1 and WP_051384058.1).

Aromatic Compounds Degradation, Toluene Pathway
- H+ + Nicotinamide adenine dinucleotide - reduced + O2 + Toluene → H2O + Nicotinamide adenine dinucleotide + Benzyl alcohol in the cytosol. Toluene monooxygenase  pWW0 (EC 1.14.13, 1.14.13.), no gene assigned.